Organism: Marinitenerispora sediminis. Proteins placed by automatic annotation (unreviewed entries).

Sub-pathway: L-leucine from 3-methyl-2-oxobutanoate
Step 1 of 4: 2-isopropylmalate synthase (EC 2.3.3.13). Genes: leuA (DEF24_20225, A0A368T4R4)
  3-methyl-2-oxobutanoate + acetyl-CoA + H2O = (2S)-2-isopropylmalate + CoA + H(+) [RHEA:21524]
Step 2 of 4: 3-isopropylmalate dehydratase (EC 4.2.1.33). Genes: leuD (DEF24_01220, A0A368TBD6), leuC (DEF24_01225, A0A368TBY8)
  (2R,3S)-3-isopropylmalate = (2S)-2-isopropylmalate [RHEA:32287]
Step 4 of 4: branched-chain-amino-acid transaminase (EC 2.6.1.42). Genes: DEF24_14120 (A0A368T475)
  L-valine + 2-oxoglutarate = 3-methyl-2-oxobutanoate + L-glutamate [RHEA:24813]
  L-isoleucine + 2-oxoglutarate = (S)-3-methyl-2-oxopentanoate + L-glutamate [RHEA:24801]
  L-leucine + 2-oxoglutarate = 4-methyl-2-oxopentanoate + L-glutamate [RHEA:18321]

Pathway: L-leucine biosynthesis (amino-acid biosynthesis) in Marinitenerispora sediminis.
